D-erythroascorbate biosynthesis in Aspergillus fumigatus A1163

Class: Cofactor biosynthesis. Proteins placed by automatic annotation (unreviewed entries).

Sub-pathway: dehydro-D-arabinono-1,4-lactone from D-arabinose
Step 2 of 2: D-arabinono-1,4-lactone oxidase (EC 1.1.3.37). Genes: AFUB_014510 (B0XN42)
  D-arabinono-1,4-lactone + O2 = dehydro-D-arabinono-1,4-lactone + H2O2 + H(+) [RHEA:23756]
